Minicystis-rosea (paromita98/RECONSTRUCTION-OF-GENOME-SCALE-METABOLIC-MODEL): adenosine ribonucleotides de novo biosynthesis
Organism: Minicystis rosea
5 reactions and 2 genes.

reaction | equation | compartment | EC | gene rule | PMID
ATP:AMP phosphotransferase | H+ + ATP + AMP <=> 2 ADP | cytosol | 2.7.4.3 | - | -
IMP:L-aspartate ligase (GDP-forming) | IMP + GTP + L-Aspartate => 2 H+ + Phosphate + GDP + Adenylosuccinate | cytosol | 6.3.4.4 | NZ_CP016211_1_11838340_11837063 | -
N6-(1,2-dicarboxyethyl)AMP AMP-lyase (fumarate-forming) | Adenylosuccinate <=> AMP + Fumarate | cytosol | 4.3.2.2 | NZ_CP016211_1_10527891_10526605 | -
1-(5'-Phosphoribosyl)-5-amino-4-(N-succinocarboxamide)-imidazole AMP-lyase | SAICAR <=> H+ + Fumarate + AICAR | cytosol | 4.3.2.2 | NZ_CP016211_1_10527891_10526605 | -
ATP:dAMP phosphotransferase | H+ + ATP + dAMP <=> ADP + dADP | cytosol | 2.7.4.3 | - | -